Organism: Mycobacterium ulcerans Agy99. Proteins placed by automatic annotation (unreviewed entries).

Sub-pathway: prephenate from chorismate
Step 1 of 1: chorismate mutase (EC 5.4.99.5). Genes: MUL_2974 (A0PSB5)
  chorismate = prephenate [RHEA:13897]

Pathway: prephenate biosynthesis (metabolic intermediate biosynthesis) in Mycobacterium ulcerans Agy99.
